# Butanoate metabolism - Gemella sanguinis
KEGG pathway gsa00650
Organism: Gemella sanguinis (Prokaryotes > Bacteria > Bacilli > Gemella)
Derived from the reference map by orthology, which does not show that the pathway is active here.
Class: Metabolism > Carbohydrate metabolism

[Reactions]
Acetyl-CoA <=> Acetoacetyl-CoA. 2 Acetyl-CoA <=> CoA + Acetoacetyl-CoA (R00238, EC 2.3.1.9). Catalysed by acetyl-CoA C-acetyltransferase: FOC50_04830.
Acetoacetyl-CoA + Acetyl-CoA => (S)-3-Hydroxy-3-methylglutaryl-CoA. (S)-3-Hydroxy-3-methylglutaryl-CoA + CoA <=> Acetyl-CoA + H2O + Acetoacetyl-CoA (R01978, EC 2.3.3.10). Catalysed by hydroxymethylglutaryl-CoA synthase: FOC50_04825.
Acetone <=> Propan-2-ol. Acetone + NADPH + H+ <=> Propan-2-ol + NADP+ (R01550, EC 1.1.1.80). Catalysed by isopropanol dehydrogenase (NADP+): FOC50_07595.
Pyruvate => Acetyl-CoA. Acetyl-CoA + Formate <=> CoA + Pyruvate (R00212, EC 2.3.1.54). Catalysed by formate C-acetyltransferase: pflB (FOC50_01805).
(S)-2-Acetolactate => (R)-Acetoin. (S)-2-Acetolactate <=> (R)-Acetoin + CO2 (R02948, EC 4.1.1.5). Catalysed by acetolactate decarboxylase: budA (FOC50_05855).
Pyruvate => Acetyl-CoA. 2 Reduced ferredoxin + Acetyl-CoA + CO2 + 2 H+ <=> 2 Oxidized ferredoxin + Pyruvate + CoA (R01196, EC 1.2.7.11). Catalysed by 2-oxoglutarate/2-oxoacid ferredoxin oxidoreductase subunit alpha: FOC50_02175; 2-oxoglutarate/2-oxoacid ferredoxin oxidoreductase subunit beta: FOC50_02170.

[Compounds on the reference map, across all species]
Pyruvate; Acetyl-CoA; L-Glutamate; 2-Oxoglutarate; Succinate; Succinyl-CoA; Fumarate; Methanol; Butanoyl-CoA; Acetoacetate; Acetone; Succinate semialdehyde; Butanoic acid; Acetoacetyl-CoA; 4-Aminobutanoate; (S)-3-Hydroxy-3-methylglutaryl-CoA; (R)-Malate; Diacetyl; (R)-Acetoin; Crotonoyl-CoA; 4-Hydroxybutanoic acid; (R)-3-Hydroxybutanoate; (S)-3-Hydroxybutanoyl-CoA; Maleic acid; Butanal; (S)-Acetoin; Propan-2-ol; Vinylacetyl-CoA; Glutaconyl-1-CoA; Butanoylphosphate; 2-Hydroxyglutarate; (R,R)-Butane-2,3-diol; (S,S)-Butane-2,3-diol; 2-Hydroxyglutaryl-CoA; (R)-3-Hydroxybutanoyl-CoA; (R)-3-((R)-3-Hydroxybutanoyloxy)butanoate; (S)-2-Acetolactate; 1-Butanol; Poly-beta-hydroxybutyrate; 3-Butynoate; 3-Butyn-1-al; 3-Butyn-1-ol; 4-Hydroxybutyryl-CoA; Methyl acetate; meso-2,3-Butanediol; Propane; Butane

[Related pathways]
Glycolysis / Gluconeogenesis; Citrate cycle (TCA cycle); Alanine, aspartate and glutamate metabolism; Arginine and proline metabolism; Pyruvate metabolism
